# Steroid degradation - Sphingobacterium mizutaii
KEGG pathway smiz00984
Organism: Sphingobacterium mizutaii (Prokaryotes > Bacteria > Bacteroidota > Sphingobacterium)
The steps and any description are KEGG's general ones. This genome's genes are matched to them by orthology.
Only part of this genome's gene assignments is listed here.
Class: Metabolism > Xenobiotics biodegradation and metabolism

Reactions
* 3-[(3aS,4S,5R,7aS)-5-Hydroxy-7a-methyl-1-oxooctahydro-1H-inden-4-yl]-3-oxopropanoyl-CoA => Acetyl-CoA + (3aS,4S,5R,7aS)-5-Hydroxy-7a-methyl-1-oxooctahydro-1H-indene-4-carboxyl-CoA. 3-[(3aS,4S,5R,7aS)-5-Hydroxy-7a-methyl-1-oxooctahydro-1H-inden-4-yl]-3-oxopropanoyl-CoA + CoA <=> (3aS,4S,5R,7aS)-5-Hydroxy-7a-methyl-1-oxooctahydro-1H-indene-4-carboxyl-CoA + Acetyl-CoA (R13479, EC 2.3.1.16). Catalysed by acetyl-CoA acyltransferase: fadA (4412673_03466).
* 9-Carboxy-6-methyl-3,7-dioxononanoyl-CoA => Acetyl-CoA + 7-Carboxy-4-methyl-5-oxoheptanoyl-CoA. 9-Carboxy-6-methyl-3,7-dioxononanoyl-CoA + CoA <=> 7-Carboxy-4-methyl-5-oxoheptanoyl-CoA + Acetyl-CoA (R13483, EC 2.3.1.16). Catalysed by acetyl-CoA acyltransferase: fadA.
* 3,24-Dioxocholest-4-en-26-oyl-CoA => Propanoyl-CoA + 3-Oxochol-4-en-24-oyl-CoA. 3,24-Dioxocholest-4-en-26-oyl-CoA + CoA <=> 3-Oxochol-4-en-24-oyl-CoA + Propanoyl-CoA (R13467, EC 2.3.1.16). Catalysed by acetyl-CoA acyltransferase: fadA.
* 3,22-Dioxochol-4-en-24-oyl-CoA => Acetyl-CoA + 3-Oxopregnene-20-carboxyl-CoA. 3,22-Dioxochol-4-en-24-oyl-CoA + CoA <=> 3-Oxopregnene-20-carboxyl-CoA + Acetyl-CoA (R13471, EC 2.3.1.16). Catalysed by acetyl-CoA acyltransferase: fadA.
